Glutathione biosynthesis in Xylaria multiplex

Class: Sulfur metabolism. Proteins placed by automatic annotation (unreviewed entries).

Sub-pathway: glutathione from L-cysteine and L-glutamate
Step 2 of 2: glutathione synthase (EC 6.3.2.3). Genes: GQX73_g3280 (A0A7C8MWQ6)
  gamma-L-glutamyl-L-cysteine + glycine + ATP = glutathione + ADP + phosphate + H(+) [RHEA:13557]

Not placed at a step:
Other members. Genes: GQX73_g5206 (A0A7C8INN9), GQX73_g5179 (A0A7C8IPX3)
